(R)-mevalonate biosynthesis in Thermococcus eurythermalis

Class: Metabolic intermediate biosynthesis. Proteins placed by automatic annotation (unreviewed entries).

Sub-pathway: (R)-mevalonate from acetyl-CoA
Step 3 of 3: hydroxymethylglutaryl-CoA reductase (NADPH) (EC 1.1.1.34). Genes: TEU_07265 (A0A097QUI7)
  (R)-mevalonate + 2 NADP(+) + CoA = (3S)-3-hydroxy-3-methylglutaryl-CoA + 2 NADPH + 2 H(+) [RHEA:15989]
